FoF1-type ATP synthase in Candidatus Methylopumilus turicensis MMS-10A-171

Genome GCF_000953015.1 (Betaproteobacteria); 8 of 12 orthologous groups present.

- AtpA, FoF1-type ATP synthase, alpha subunit (COG0056; EC 7.1.2.2): BN1209_RS08755 (WP_045751831.1, 513 aa)
- AtpD, FoF1-type ATP synthase, beta subunit (COG0055; EC 7.1.2.2): BN1209_RS08745 (WP_045752099.1, 471 aa)
- AtpG, FoF1-type ATP synthase, gamma subunit (COG0224; EC 7.1.2.2): BN1209_RS08750 (WP_045751830.1, 289 aa)
- AtpH, FoF1-type ATP synthase, delta subunit (COG0712; EC 7.1.2.2): BN1209_RS08760 (WP_045751832.1, 178 aa)
- AtpC, FoF1-type ATP synthase, epsilon subunit (COG0355; EC 7.1.2.2): BN1209_RS08740 (WP_045751829.1, 140 aa)
- AtpB, FoF1-type ATP synthase, membrane subunit a (COG0356; EC 7.1.2.2): BN1209_RS08775 (WP_045751835.1, 271 aa)
- AtpF, FoF1-type ATP synthase, membrane subunit b or b' (COG0711; EC 7.1.2.2): BN1209_RS08765 (WP_045751833.1, 156 aa)
- AtpE, FoF1-type ATP synthase, membrane subunit c/Archaeal/vacuolar-type H+-ATPase, subunit K (COG0636; EC 7.1.2.2): BN1209_RS08770 (WP_045751834.1, 91 aa)
Not found in this genome: AtpI (COG3312), AtpZ (COG5336), Atp1 (COG5756), AtpR (COG5757)
